AGORA2 Paeniclostridium sordellii R32977: Glycine, serine, alanine, and threonine metabolism
Organism: Paeniclostridium sordellii R32977
11 reactions and 13 genes.
Reactions are grouped by the subsystem they have in other AGORA2 strains.

- L-Aspartate 4-semialdehyde + NADP+ + phosphate <=> 4-Phospho-L-aspartate + H+ + NADPH in the cytoplasm. aspartate-semialdehyde dehydrogenase (EC 1.2.1.11), encoded by Paeniclostridium_sordellii_R32977__.RAST.CDS.644.
- L-aspartate + ATP <=> 4-Phospho-L-aspartate + ADP in the cytoplasm. aspartate kinase (EC 2.7.2.4), encoded by Paeniclostridium_sordellii_R32977__.RAST.CDS.777.
- H2O + O-Phospho-L-serine => phosphate + L-serine in the cytoplasm. Phosphoserine Phosphatase (L-Serine) (EC 3.1.3.3), encoded by Paeniclostridium_sordellii_R32977__.RAST.CDS.2336 or Paeniclostridium_sordellii_R32977__.RAST.CDS.3046 or Paeniclostridium_sordellii_R32977__.RAST.CDS.2337.
- L-serine + 5,6,7,8-Tetrahydrofolate <=> Glycine + H2O + 5,10-Methylenetetrahydrofolate in the cytoplasm. Glycine Hydroxymethyltransferase, Reversible (EC 2.1.2.1), encoded by Paeniclostridium_sordellii_R32977__.RAST.CDS.3038.
- Glycine + H+ + Lipoylprotein => S-Aminomethyldihydrolipoylprotein + CO2 in the cytoplasm. glycine-cleavage complex (EC 1.4.4.2), encoded by Paeniclostridium_sordellii_R32977__.RAST.CDS.534 or Paeniclostridium_sordellii_R32977__.RAST.CDS.535.
- S-Aminomethyldihydrolipoylprotein + 5,6,7,8-Tetrahydrofolate => Dihydrolipolprotein + 5,10-Methylenetetrahydrofolate + Ammonium in the cytoplasm. glycine cleavage complex (EC 2.1.2.10), encoded by Paeniclostridium_sordellii_R32977__.RAST.CDS.2969 and unknown gene.
- Dihydrolipolprotein + NAD+ => H+ + Lipoylprotein + NADH in the cytoplasm. glycine-cleavage complex (EC 1.8.1.4), encoded by Paeniclostridium_sordellii_R32977__.RAST.CDS.2963 or (unknown gene and Paeniclostridium_sordellii_R32977__.RAST.CDS.2969) or (Paeniclostridium_sordellii_R32977__.RAST.CDS.2969 and Paeniclostridium_sordellii_R32977__.RAST.CDS.535 and Paeniclostridium_sordellii_R32977__.RAST.CDS.534).
- Acetyl-CoA + Glycine <=> L-2-amino-3-oxobutanoic acid + CoA in the cytoplasm. glycine C-acetyltransferase (EC 2.3.1.29), encoded by Paeniclostridium_sordellii_R32977__.RAST.CDS.3221.
- NAD+ + L-threonine => L-2-amino-3-oxobutanoic acid + H+ + NADH in the cytoplasm. L-threonine dehydrogenase (EC 1.1.1.103), encoded by Paeniclostridium_sordellii_R32977__.RAST.CDS.3222.
- L-threonine => 2-Oxobutanoate + Ammonium in the cytoplasm. L-Threonine Deaminase (EC 4.3.1.19), encoded by Paeniclostridium_sordellii_R32977__.RAST.CDS.1007.
- 2-Oxobutanoate + CoA + NAD+ => CO2 + NADH + Propanoyl-CoA in the cytoplasm. 2-Oxobutanoate Dehydrogenase, Cytosolic, no gene assigned.

Genes: Paeniclostridium_sordellii_R32977__.RAST.CDS.644, Paeniclostridium_sordellii_R32977__.RAST.CDS.777, Paeniclostridium_sordellii_R32977__.RAST.CDS.534, Paeniclostridium_sordellii_R32977__.RAST.CDS.535, Paeniclostridium_sordellii_R32977__.RAST.CDS.2969, Paeniclostridium_sordellii_R32977__.RAST.CDS.2963, Paeniclostridium_sordellii_R32977__.RAST.CDS.3038, Paeniclostridium_sordellii_R32977__.RAST.CDS.3221, Paeniclostridium_sordellii_R32977__.RAST.CDS.2336, Paeniclostridium_sordellii_R32977__.RAST.CDS.3046, Paeniclostridium_sordellii_R32977__.RAST.CDS.2337, Paeniclostridium_sordellii_R32977__.RAST.CDS.3222, Paeniclostridium_sordellii_R32977__.RAST.CDS.1007